A KEGG organism pathway
Organism: Campylobacter mucosalis (Prokaryotes > Bacteria > Campylobacterota > Campylobacter)
Derived from the reference map by orthology, which does not show that the pathway is active here.

Reaction sequence 1
1) UDP-glucose => UDP-glucuronate. UDP-glucose + H2O + 2 NAD+ <=> UDP-glucuronate + 2 NADH + 2 H+ (R00286, EC 1.1.1.22). Catalysed by UDPglucose 6-dehydrogenase: CMCT_0308.
2) UDP-glucuronate <=> UDP-D-galacturonate (R01385, EC 5.1.3.6). Catalysed by UDP-glucuronate 4-epimerase: CMCT_0305.

Name of this pathway: Ascorbate and aldarate metabolism - Campylobacter mucosalis
KEGG pathway cmuc00053
Class: Metabolism > Carbohydrate metabolism

Modules complete in this genome
  UDP-GlcA/GalA biosynthesis, UDP-Glc => UDP-GlcA => UDP-GalA (M00999)
